Organism: Acetobacter persici. Proteins placed by automatic annotation (unreviewed entries).

Sub-pathway: sn-glycerol 3-phosphate from glycerol
Step 1 of 1: glycerol kinase (EC 2.7.1.30). Genes: glpK (DmAi_06410, A0A6V8I696)
  glycerol + ATP = sn-glycerol 3-phosphate + ADP + H(+) [RHEA:21644]

Pathway: glycerol degradation via glycerol kinase pathway (polyol metabolism) in Acetobacter persici.
